Purine catabolism in Paeniclostridium sordellii SSCC37615
Subsystem of AGORA2 Paeniclostridium sordellii SSCC37615, a genome-scale metabolic model of Paeniclostridium sordellii SSCC37615, version 2.01. It holds 9 reactions and 12 genes.
Reactions are grouped by the subsystem they have in other AGORA2 strains.

1. 5aizc decarboxylase (5AIZCDC), EC 4.1.1.21
   5-amino-1-(5-phospho-D-ribosyl)imidazole-4-carboxylate + proton => 5-amino-1-(5-phospho-D-ribosyl)imidazole + Carbon dioxide  (cytoplasm)
   Genes: (unknown gene and Paeniclostridium_sordellii_SSCC37615__.RAST.CDS.3062) or Paeniclostridium_sordellii_SSCC37615__.RAST.CDS.3062
   MetaNetX MNXR81638

2. Adenosine Deaminase (ADA), EC 3.5.4.4
   Adenosine + Water + proton => Inosine + Ammonium  (cytoplasm)
   Genes: Paeniclostridium_sordellii_SSCC37615__.RAST.CDS.1473 or Paeniclostridium_sordellii_SSCC37615__.RAST.CDS.1002
   Rhea 24411; KEGG R01560; MetaNetX MNXR95432

3. Purine-Nucleoside Phosphorylase (Inosine) (PUNP5), EC 2.4.2.1, 2.4.2.15
   Inosine + hydrogenphosphate <=> Hypoxanthine + alpha-D-Ribose 1-phosphate  (cytoplasm)
   Genes: Paeniclostridium_sordellii_SSCC37615__.RAST.CDS.1596 or Paeniclostridium_sordellii_SSCC37615__.RAST.CDS.1362 or Paeniclostridium_sordellii_SSCC37615__.RAST.CDS.2443 or Paeniclostridium_sordellii_SSCC37615__.RAST.CDS.1361 or Paeniclostridium_sordellii_SSCC37615__.RAST.CDS.408
   Rhea 27649; KEGG R01863; MetaNetX MNXR103347

4. Purine-Nucleoside Phosphorylase (Deoxyinosine) (PUNP6), EC 2.4.2.1, 2.4.2.4
   Deoxyinosine + hydrogenphosphate <=> 2-Deoxy-D-ribose 1-phosphate + Hypoxanthine  (cytoplasm)
   Genes: Paeniclostridium_sordellii_SSCC37615__.RAST.CDS.1361 or Paeniclostridium_sordellii_SSCC37615__.RAST.CDS.2443 or Paeniclostridium_sordellii_SSCC37615__.RAST.CDS.408 or Paeniclostridium_sordellii_SSCC37615__.RAST.CDS.1596 or Paeniclostridium_sordellii_SSCC37615__.RAST.CDS.1362
   Rhea 27753; KEGG R02748; MetaNetX MNXR103348

5. Purine-Nucleoside Phosphorylase (Deoxyadenosine) (PUNP2), EC 2.4.2.1
   2-deoxyadenosine + hydrogenphosphate <=> 2-Deoxy-D-ribose 1-phosphate + Adenine  (cytoplasm)
   Genes: Paeniclostridium_sordellii_SSCC37615__.RAST.CDS.1362 or Paeniclostridium_sordellii_SSCC37615__.RAST.CDS.1596 or Paeniclostridium_sordellii_SSCC37615__.RAST.CDS.408 or Paeniclostridium_sordellii_SSCC37615__.RAST.CDS.2443 or Paeniclostridium_sordellii_SSCC37615__.RAST.CDS.1361
   Rhea 27745; KEGG R02557; MetaNetX MNXR103344

6. Purine-Nucleoside Phosphorylase (Deoxyguanosine) (PUNP4), EC 2.4.2.1, 2.4.2.4
   Deoxyguanosine + hydrogenphosphate <=> 2-Deoxy-D-ribose 1-phosphate + Guanine  (cytoplasm)
   Genes: Paeniclostridium_sordellii_SSCC37615__.RAST.CDS.408 or Paeniclostridium_sordellii_SSCC37615__.RAST.CDS.1361 or Paeniclostridium_sordellii_SSCC37615__.RAST.CDS.2443 or Paeniclostridium_sordellii_SSCC37615__.RAST.CDS.1362 or Paeniclostridium_sordellii_SSCC37615__.RAST.CDS.1596
   Rhea 27741; KEGG R01969; MetaNetX MNXR103346

7. Guanine Deaminase (GUAD), EC 3.5.4.3
   Guanine + Water + proton => Ammonium + Xanthine  (cytoplasm)
   Genes: Paeniclostridium_sordellii_SSCC37615__.RAST.CDS.1993
   Rhea 14668; KEGG R01676; MetaNetX MNXR100464

8. Xanthine phosphoribosyltransferase, reversible (XPPTr), EC 2.4.2.22, 2.4.2.8
   Diphosphate + Xanthosine 5-phosphate <=> 5-Phospho-alpha-D-ribose 1-diphosphate + Xanthine  (cytoplasm)
   Genes: Paeniclostridium_sordellii_SSCC37615__.RAST.CDS.2589 or Paeniclostridium_sordellii_SSCC37615__.RAST.CDS.2725 or Paeniclostridium_sordellii_SSCC37615__.RAST.CDS.2228
   MetaNetX MNXR70076

9. Purine-Nucleoside Phosphorylase (Guanosine) (PUNP3), EC 2.4.2.1, 2.4.2.15
   Guanosine + hydrogenphosphate <=> Guanine + alpha-D-Ribose 1-phosphate  (cytoplasm)
   Genes: Paeniclostridium_sordellii_SSCC37615__.RAST.CDS.1596 or Paeniclostridium_sordellii_SSCC37615__.RAST.CDS.1362 or Paeniclostridium_sordellii_SSCC37615__.RAST.CDS.2443 or Paeniclostridium_sordellii_SSCC37615__.RAST.CDS.1361 or Paeniclostridium_sordellii_SSCC37615__.RAST.CDS.408
   Rhea 13236; KEGG R02147; MetaNetX MNXR103345

Genes: Paeniclostridium_sordellii_SSCC37615__.RAST.CDS.3062, Paeniclostridium_sordellii_SSCC37615__.RAST.CDS.1473, Paeniclostridium_sordellii_SSCC37615__.RAST.CDS.1002, Paeniclostridium_sordellii_SSCC37615__.RAST.CDS.1993, Paeniclostridium_sordellii_SSCC37615__.RAST.CDS.1362, Paeniclostridium_sordellii_SSCC37615__.RAST.CDS.1596, Paeniclostridium_sordellii_SSCC37615__.RAST.CDS.408, Paeniclostridium_sordellii_SSCC37615__.RAST.CDS.2443, Paeniclostridium_sordellii_SSCC37615__.RAST.CDS.1361, Paeniclostridium_sordellii_SSCC37615__.RAST.CDS.2589, Paeniclostridium_sordellii_SSCC37615__.RAST.CDS.2725, Paeniclostridium_sordellii_SSCC37615__.RAST.CDS.2228